GDP-alpha-D-mannose biosynthesis in Chromohalobacter beijerinckii

Class: Nucleotide-sugar biosynthesis. Proteins placed by automatic annotation (unreviewed entries).

Sub-pathway: GDP-alpha-D-mannose from alpha-D-mannose 1-phosphate (GTP route)
Step 1 of 1: mannose-1-phosphate guanylyltransferase (EC 2.7.7.13). Genes: BTW10_06870 (A0A1Q8TEA4)
  alpha-D-mannose 1-phosphate + GTP + H(+) = GDP-alpha-D-mannose + diphosphate [RHEA:15229]
